Glycolysis in Floccifex porci

Class: Carbohydrate degradation. Proteins placed by automatic annotation (unreviewed entries).

Sub-pathway: D-glyceraldehyde 3-phosphate and glycerone phosphate from D-glucose
Step 2 of 4: glucose-6-phosphate isomerase (EC 5.3.1.9). Genes: FYJ50_03250 (A0A7X2N292), pgi (FYJ50_05305, A0A7X2T3Z1)
  alpha-D-glucose 6-phosphate = beta-D-fructose 6-phosphate [RHEA:11816]
Step 3 of 4: diphosphate--fructose-6-phosphate 1-phosphotransferase (EC 2.7.1.90). Genes: pfp (FYJ50_03960, A0A7X2T406)
  beta-D-fructose 6-phosphate + diphosphate = beta-D-fructose 1,6-bisphosphate + phosphate + H(+) [RHEA:13613]
Step 3 of 4: 6-phosphofructokinase (EC 2.7.1.11). Genes: pfkA (FYJ50_10265, A0A7X2N4U9)
  beta-D-fructose 6-phosphate + ATP = beta-D-fructose 1,6-bisphosphate + ADP + H(+) [RHEA:16109]

Sub-pathway: D-glyceraldehyde 3-phosphate from glycerone phosphate
Step 1 of 1: triose-phosphate isomerase (EC 5.3.1.1). Genes: tpiA (FYJ50_05705, A0A7X2N374)
  D-glyceraldehyde 3-phosphate = dihydroxyacetone phosphate [RHEA:18585]

Sub-pathway: pyruvate from D-glyceraldehyde 3-phosphate
Step 3 of 5: phosphoglycerate mutase (2,3-diphosphoglycerate-dependent) (EC 5.4.2.11); phosphoglycerate mutase (2,3-diphosphoglycerate-independent) (EC 5.4.2.12). Genes: FYJ50_06230 (A0A7X2N3A5)
  (2R)-2-phosphoglycerate = (2R)-3-phosphoglycerate [RHEA:15901]
Step 4 of 5: phosphopyruvate hydratase (EC 4.2.1.11). Genes: eno (FYJ50_04735, A0A7X2T3B7)
  (2R)-2-phosphoglycerate = phosphoenolpyruvate + H2O [RHEA:10164]
Step 5 of 5: pyruvate kinase (EC 2.7.1.40). Genes: FYJ50_09980 (A0A7X2N4Q6), pyk (FYJ50_05315, A0A7X2T3J6)
  pyruvate + ATP = phosphoenolpyruvate + ADP + H(+) [RHEA:18157]
